Organism: Pontivivens marinum. Proteins placed by automatic annotation (unreviewed entries).

Sub-pathway: D-glyceraldehyde 3-phosphate and glycerone phosphate from D-glucose
Step 2 of 4: glucose-6-phosphate isomerase (EC 5.3.1.9). Genes: pgi (SAMN06273572_101973, A0A2C9CPH1)
  alpha-D-glucose 6-phosphate = beta-D-fructose 6-phosphate [RHEA:11816]

Sub-pathway: D-glyceraldehyde 3-phosphate from glycerone phosphate
Step 1 of 1: triose-phosphate isomerase (EC 5.3.1.1). Genes: tpiA (SAMN06273572_11040, A0A2C9CY42)
  D-glyceraldehyde 3-phosphate = dihydroxyacetone phosphate [RHEA:18585]

Sub-pathway: pyruvate from D-glyceraldehyde 3-phosphate
Step 2 of 5: phosphoglycerate kinase (EC 2.7.2.3). Genes: pgk (SAMN06273572_104212, A0A2C9CTH2)
  (2R)-3-phosphoglycerate + ATP = (2R)-3-phospho-glyceroyl phosphate + ADP [RHEA:14801]
Step 3 of 5: phosphoglycerate mutase (2,3-diphosphoglycerate-dependent) (EC 5.4.2.11); phosphoglycerate mutase (2,3-diphosphoglycerate-independent) (EC 5.4.2.12). Genes: gpmI (SAMN06273572_10866, A0A2C9CVF4)
  (2R)-2-phosphoglycerate = (2R)-3-phosphoglycerate [RHEA:15901]
Step 4 of 5: phosphopyruvate hydratase (EC 4.2.1.11). Genes: eno (SAMN06273572_102394, A0A2C9CQS6)
  (2R)-2-phosphoglycerate = phosphoenolpyruvate + H2O [RHEA:10164]
Step 5 of 5: pyruvate kinase (EC 2.7.1.40). Genes: SAMN06273572_101370 (A0A2C9CMP2)
  pyruvate + ATP = phosphoenolpyruvate + ADP + H(+) [RHEA:18157]

Pathway: glycolysis (carbohydrate degradation) in Pontivivens marinum.
